Organism: Musa acuminata
Source: MapMan bin assignment (PLAZA 5.0)

Genes assigned to this bin (1):
- Ma07_g07340

MapMan bin: Photosynthesis > photophosphorylation > chlororespiration > NADH dehydrogenase-like (NDH) complex > subcomplex A > component NdhL
Identifier: 1.1.8.1.2.5
Parent bin: Photosynthesis > photophosphorylation > chlororespiration > NADH dehydrogenase-like (NDH) complex > subcomplex A
